Organism: Erigeron canadensis
Source: MapMan bin assignment (PLAZA 5.0)

Membrane V0 subcomplex (14):
ECA232G0067, ECA232G0805, ECA232G1696, ECA232G3542, ECA233G0500, ECA233G0626, ECA233G1622, ECA240G1149, ECA246G0289, ECA246G1860, ECA246G2943, ECA247G0112, ECA247G1016, ECA247G2402

Peripheral V1 subcomplex (17):
ECA247G1308, ECA240G0363, ECA234G0432, ECA238G0156, ECA246G0182, ECA233G3489, ECA238G0100, ECA246G2244, ECA246G4647, ECA232G1238, ECA232G4336, ECA240G3206, ECA240G3934, ECA232G2415, ECA234G3399, ECA233G0769, ECA233G6055

Assembly factor (1):
ECA238G4336

MapMan bin: Solute transport > primary active transport > V-type ATPase complex
Identifier: 24.1.1
Parent bin: Solute transport > primary active transport
Child terms with annotated genes: Solute transport > primary active transport > V-type ATPase complex > membrane V0 subcomplex (14); Solute transport > primary active transport > V-type ATPase complex > peripheral V1 subcomplex (17); Solute transport > primary active transport > V-type ATPase complex > assembly factor (VMA21) (1)
